XMP biosynthesis via de novo pathway in Roseinatronobacter monicus

Class: Purine metabolism. Proteins placed by automatic annotation (unreviewed entries).

Sub-pathway: XMP from IMP
Step 1 of 1: IMP dehydrogenase (EC 1.1.1.205). Genes: guaB (BD293_1657, A0A543KDB9)
  IMP + NAD(+) + H2O = XMP + NADH + H(+) [RHEA:11708]
